A KEGG organism pathway
Organism: Harpia harpyja (harpy eagle) (Eukaryotes > Animals > Birds > Accipitriformes)
Genes are placed on KEGG's reference pathway by orthology. The organism may not use every step.
Only part of this genome's gene assignments is listed here.

Reaction sequence 1
Step 1: Propanoyl-CoA => (S)-Methylmalonyl-CoA. ATP + Propanoyl-CoA + HCO3- <=> ADP + Orthophosphate + (S)-Methylmalonyl-CoA (R01859, EC 6.4.1.3). Catalysed by propionyl-CoA carboxylase alpha subunit: PCCA (128141136); propionyl-CoA carboxylase beta subunit: PCCB (128149145).
Step 2: (S)-Methylmalonyl-CoA <=> (R)-Methylmalonyl-CoA. (R)-Methylmalonyl-CoA <=> (S)-Methylmalonyl-CoA (R02765, EC 5.1.99.1). Catalysed by methylmalonyl-CoA/ethylmalonyl-CoA epimerase: MCEE (128150775).
Step 3: (R)-Methylmalonyl-CoA <=> Succinyl-CoA (R00833, EC 5.4.99.2). Catalysed by methylmalonyl-CoA mutase: MMUT (128151788).

Reaction sequence 2 (genes listed for only part of it)
Step 1: Propanoyl-CoA <=> Propenoyl-CoA. Electron-transferring flavoprotein + Propanoyl-CoA <=> Reduced electron-transferring flavoprotein + Propenoyl-CoA (R04432, EC 1.3.8.1). Catalysed by butyryl-CoA dehydrogenase: ACADS (128145438). Alternatively: Propanoyl-CoA + Oxygen <=> Propenoyl-CoA + Hydrogen peroxide (R12356, EC 1.3.3.6). Catalysed by acyl-CoA oxidase: ACOX3 (128138889), ACOX1 (128150677).
Step 2: Propenoyl-CoA <=> 3-Hydroxypropionyl-CoA. 3-Hydroxypropionyl-CoA <=> Propenoyl-CoA + H2O (R03045, EC 4.2.1.17). Catalysed by enoyl-CoA hydratase: ECHS1 (128146837); enoyl-CoA hydratase / 3-hydroxyacyl-CoA dehydrogenase / 3,2-trans-enoyl-CoA isomerase: EHHADH (128149283); enoyl-CoA hydratase / long-chain 3-hydroxyacyl-CoA dehydrogenase: HADHA (128151710).
Step 3: 3-Hydroxypropionyl-CoA => 3-Hydroxypropanoate. 3-Hydroxypropanoate + CoA <=> 3-Hydroxypropionyl-CoA + H2O (R03158, EC 3.1.2.4). Catalysed by 3-hydroxyisobutyryl-CoA hydrolase: HIBCH (128143869).
Step 4: 3-Hydroxypropanoate <=> 3-Oxopropanoate. Reaction R01608.
Step 5: 3-Oxopropanoate => Acetyl-CoA. 3-Oxopropanoate + CoA + NAD+ <=> Acetyl-CoA + CO2 + NADH + H+ (R00705, EC 1.2.1.18, 1.2.1.27). Catalysed by malonate-semialdehyde dehydrogenase (acetylating) / methylmalonate-semialdehyde dehydrogenase: ALDH6A1 (128139785). Alternatively: 3-Oxopropanoate + CoA + NADP+ <=> Acetyl-CoA + CO2 + NADPH + H+ (R00706, EC 1.2.1.18). Catalysed by malonate-semialdehyde dehydrogenase (acetylating) / methylmalonate-semialdehyde dehydrogenase: ALDH6A1.

Further reactions
* Propanoyl-CoA <=> Propionyladenylate. Propionyladenylate + CoA <=> AMP + Propanoyl-CoA (R00926, EC 6.2.1.1, 6.2.1.17). Catalysed by acetyl-CoA synthetase: 128139790, ACSS2 (128143045), ACSS1 (128150511); propionyl-CoA synthetase: ACSS3 (128135582).
* Propionyladenylate <=> Propanoate. ATP + Propanoate <=> Diphosphate + Propionyladenylate (R01354, EC 6.2.1.1, 6.2.1.17). Catalysed by acetyl-CoA synthetase: 128139790, ACSS2, ACSS1; propionyl-CoA synthetase: ACSS3.
* Thiamin diphosphate + 2-Oxobutanoate => 2-(alpha-Hydroxypropyl)thiamine diphosphate. 2-Oxobutanoate + Thiamin diphosphate <=> 2-(alpha-Hydroxypropyl)thiamine diphosphate + CO2 (R10996, EC 1.2.4.4). Catalysed by 2-oxoisovalerate dehydrogenase E1 component subunit alpha: BCKDHA (128138107); 2-oxoisovalerate dehydrogenase E1 component subunit beta: BCKDHB (128139378).
* 2-(alpha-Hydroxypropyl)thiamine diphosphate + Enzyme N6-(lipoyl)lysine <=> Enzyme N6-(S-propyldihydrolipoyl)lysine + Thiamin diphosphate (R10997, EC 1.2.4.4). Catalysed by 2-oxoisovalerate dehydrogenase E1 component subunit alpha: BCKDHA; 2-oxoisovalerate dehydrogenase E1 component subunit beta: BCKDHB.
* Enzyme N6-(S-propyldihydrolipoyl)lysine => Enzyme N6-(dihydrolipoyl)lysine + Propanoyl-CoA. Propanoyl-CoA + Enzyme N6-(dihydrolipoyl)lysine <=> CoA + Enzyme N6-(S-propyldihydrolipoyl)lysine (R10998, EC 2.3.1.168). Catalysed by 2-oxoisovalerate dehydrogenase E2 component (dihydrolipoyl transacylase): DBT (128148099).
* Enzyme N6-(dihydrolipoyl)lysine => Enzyme N6-(lipoyl)lysine. Enzyme N6-(dihydrolipoyl)lysine + NAD+ <=> Enzyme N6-(lipoyl)lysine + NADH + H+ (R07618, EC 1.8.1.4). Catalysed by dihydrolipoyl dehydrogenase: DLD (128142711).
* beta-Alanine <=> 3-Oxopropanoate. beta-Alanine + 2-Oxoglutarate <=> 3-Oxopropanoate + L-Glutamate (R00908, EC 2.6.1.19). Catalysed by 4-aminobutyrate aminotransferase / (S)-3-amino-2-methylpropionate transaminase: ABAT (128135013).
* Acetyl-CoA => Malonyl-CoA. ATP + Acetyl-CoA + HCO3- <=> ADP + Orthophosphate + Malonyl-CoA (R00742, EC 6.4.1.2). Catalysed by acetyl-CoA carboxylase / biotin carboxylase 2: ACACB (128146253); acetyl-CoA carboxylase / biotin carboxylase 1: ACACA (128149329).
* Malonyl-CoA => Acetyl-CoA. Malonyl-CoA <=> Acetyl-CoA + CO2 (R00233, EC 4.1.1.9). Catalysed by malonyl-CoA decarboxylase: MLYCD (128145735).
* (S)-Methylmalonyl-CoA => Propanoyl-CoA. (S)-Methylmalonyl-CoA <=> Propanoyl-CoA + CO2 (R00923, EC 4.1.1.-). Catalysed by ethylmalonyl-CoA/methylmalonyl-CoA decarboxylase: ECHDC1 (128139141).
* (S)-Methylmalonate semialdehyde => Propanoyl-CoA. (S)-Methylmalonate semialdehyde + CoA + NAD+ <=> Propanoyl-CoA + CO2 + NADH + H+ (R00935, EC 1.2.1.27). Catalysed by malonate-semialdehyde dehydrogenase (acetylating) / methylmalonate-semialdehyde dehydrogenase: ALDH6A1.
* Succinate <=> Succinyl-CoA. GTP + Succinate + CoA <=> GDP + Orthophosphate + Succinyl-CoA (R00432, EC 6.2.1.4). Catalysed by succinyl-CoA synthetase alpha subunit: SUCLG1 (128138973); succinyl-CoA synthetase beta subunit: SUCLG2 (128137099), SUCLA2 (128141420).
* 2-Hydroxybutanoic acid <=> 2-Oxobutanoate. 2-Hydroxybutanoic acid + NAD+ <=> 2-Oxobutanoate + NADH + H+ (R01000, EC 1.1.1.27). Catalysed by L-lactate dehydrogenase: LDHB (128142626), 128152351.

The pathway described above: Propanoate metabolism - Harpia harpyja (harpy eagle)
KEGG pathway hhar00640
Class: Metabolism > Carbohydrate metabolism

Modules complete in this genome
* Propanoyl-CoA metabolism, propanoyl-CoA => succinyl-CoA (M00741)
